Clusters of the STRING functional association network
Organism: Capsella rubella

VQ motif: R0FKX2_9BRAS, R0FR05_9BRAS, R0FS37_9BRAS, R0FZ08_9BRAS, R0G1H2_9BRAS, R0GAK1_9BRAS, R0GIZ7_9BRAS, R0GL03_9BRAS, R0GNB1_9BRAS, R0GNU2_9BRAS, R0GRN5_9BRAS, R0HKW4_9BRAS, R0HTD4_9BRAS, R0I4B6_9BRAS, R0I4L5_9BRAS, R0I9Y4_9BRAS, R0IL65_9BRAS
VQ motif: R0FZ08_9BRAS, R0GAK1_9BRAS, R0GIZ7_9BRAS, R0GNB1_9BRAS, R0HTD4_9BRAS, R0I4B6_9BRAS, R0IL65_9BRAS
VQ motif-containing protein 15/22, and VQ motif-containing protein 5/9/14: R0FR05_9BRAS, R0GL03_9BRAS, R0GNU2_9BRAS, R0GRN5_9BRAS, R0HKW4_9BRAS
Mixed, incl. Mitochondrial ribosome, and IGR protein motif: R0EZ64_9BRAS, R0EZN3_9BRAS, R0F4B3_9BRAS, R0F6Y9_9BRAS, R0FB75_9BRAS, R0FBT4_9BRAS, R0FHA4_9BRAS, R0FHB4_9BRAS, R0FHG3_9BRAS, R0FRW9_9BRAS, R0FZF9_9BRAS, R0G4M7_9BRAS, R0G787_9BRAS, R0G8D0_9BRAS, R0GB24_9BRAS, R0GB83_9BRAS, R0GBM9_9BRAS, R0GBN5_9BRAS, R0GC10_9BRAS, R0GET0_9BRAS, R0GHA9_9BRAS, R0GK89_9BRAS, R0GL65_9BRAS, R0GL91_9BRAS, R0GLW0_9BRAS, R0GP87_9BRAS, R0GQE2_9BRAS, R0GQT3_9BRAS, R0GS00_9BRAS, R0GT85_9BRAS, R0GV08_9BRAS, R0H9Z3_9BRAS, R0HHW3_9BRAS, R0HPB9_9BRAS, R0I0X8_9BRAS, R0IIN7_9BRAS, R0IJJ6_9BRAS, R0IJM9_9BRAS
VQ motif: R0F9J0_9BRAS, R0FZM4_9BRAS, R0G1K7_9BRAS, R0G7E8_9BRAS, R0GJI1_9BRAS, R0GR66_9BRAS, R0HAD4_9BRAS, R0HI34_9BRAS, R0HQL9_9BRAS, R0HVI8_9BRAS, R0I7J3_9BRAS, R0IB71_9BRAS, R0IF45_9BRAS
VQ motif: R0F9J0_9BRAS, R0FZM4_9BRAS, R0G1K7_9BRAS, R0G7E8_9BRAS, R0HVI8_9BRAS, R0I7J3_9BRAS
Mixed, incl. Mitochondrial ribosome, and IGR protein motif: R0EZ64_9BRAS, R0EZN3_9BRAS, R0FB75_9BRAS, R0FBT4_9BRAS, R0FHA4_9BRAS, R0FHB4_9BRAS, R0FHG3_9BRAS, R0FRW9_9BRAS, R0FZF9_9BRAS, R0G787_9BRAS, R0G8D0_9BRAS, R0GB24_9BRAS, R0GBM9_9BRAS, R0GBN5_9BRAS, R0GC10_9BRAS, R0GET0_9BRAS, R0GHA9_9BRAS, R0GK89_9BRAS, R0GL65_9BRAS, R0GL91_9BRAS, R0GLW0_9BRAS, R0GP87_9BRAS, R0GQE2_9BRAS, R0GS00_9BRAS, R0GT85_9BRAS, R0GV08_9BRAS, R0HHW3_9BRAS, R0I0X8_9BRAS, R0IIN7_9BRAS, R0IJJ6_9BRAS, R0IJM9_9BRAS
Mixed, incl. Polygalacturonase QRT3-like, and Protein of unknown function DUF1223: R0GBY0_9BRAS, R0GKP5_9BRAS, R0GWX2_9BRAS, R0H0T6_9BRAS, R0H1G8_9BRAS
Mixed, incl. Regulation of seed growth, and Positive regulation of potassium ion transport: R0EUS7_9BRAS, R0FTZ4_9BRAS, R0FWZ6_9BRAS, R0FY86_9BRAS, R0GB25_9BRAS, R0GH20_9BRAS, R0GHN1_9BRAS, R0GTB7_9BRAS, R0GYU1_9BRAS, R0H7C0_9BRAS, R0IND1_9BRAS
Mixed, incl. Positive regulation of cell size, and Positive regulation of potassium ion transport: R0EUS7_9BRAS, R0FTZ4_9BRAS, R0FWZ6_9BRAS, R0FY86_9BRAS, R0GB25_9BRAS, R0GH20_9BRAS
Mixed, incl. Protein Sip5/DA2, and E3 ubiquitin-protein ligase BIG BROTHER: R0GHN1_9BRAS, R0GTB7_9BRAS, R0GYU1_9BRAS, R0H7C0_9BRAS, R0IND1_9BRAS
Mixed, incl. Mitochondrial ribosome, and IGR protein motif: R0EZ64_9BRAS, R0EZN3_9BRAS, R0FB75_9BRAS, R0FBT4_9BRAS, R0FHA4_9BRAS, R0FHB4_9BRAS, R0FHG3_9BRAS, R0FRW9_9BRAS, R0FZF9_9BRAS, R0G787_9BRAS, R0G8D0_9BRAS, R0GB24_9BRAS, R0GBM9_9BRAS, R0GHA9_9BRAS, R0GK89_9BRAS, R0GL65_9BRAS, R0GL91_9BRAS, R0GLW0_9BRAS, R0GQE2_9BRAS, R0GS00_9BRAS, R0GT85_9BRAS, R0GV08_9BRAS, R0HHW3_9BRAS, R0I0X8_9BRAS, R0IIN7_9BRAS
Mixed, incl. Gibberellin regulated protein, and Protein of unknown function DUF620: R0ET03_9BRAS, R0ET93_9BRAS, R0F239_9BRAS, R0F6H7_9BRAS, R0F8E1_9BRAS, R0FAG9_9BRAS, R0FBM0_9BRAS, R0FC37_9BRAS, R0FFY4_9BRAS, R0FHF0_9BRAS, R0FM33_9BRAS, R0FN54_9BRAS, R0FPN3_9BRAS, R0FWS5_9BRAS, R0FYC3_9BRAS, R0FZN5_9BRAS, R0G7V0_9BRAS, R0GAH1_9BRAS, R0GE49_9BRAS, R0GFN9_9BRAS, R0GG42_9BRAS, R0GL76_9BRAS, R0GLW6_9BRAS, R0GNC6_9BRAS, R0GNW6_9BRAS, R0GPR5_9BRAS, R0GQ85_9BRAS, R0GRT3_9BRAS, R0GTJ9_9BRAS, R0GUF6_9BRAS, R0GV31_9BRAS, R0H1Z7_9BRAS, R0H238_9BRAS, R0H7G5_9BRAS, R0HCY3_9BRAS, R0HDF4_9BRAS, R0HDM3_9BRAS, R0HE92_9BRAS, R0HGM6_9BRAS, R0HGT2_9BRAS, R0HJ16_9BRAS, R0HJD5_9BRAS, R0HK46_9BRAS, R0HR03_9BRAS, R0HVN3_9BRAS, R0HW06_9BRAS, R0I0P2_9BRAS, R0I116_9BRAS, R0I238_9BRAS, R0I2P6_9BRAS, R0I453_9BRAS, R0I852_9BRAS, R0ICN1_9BRAS, R0ID37_9BRAS, R0IGG9_9BRAS, R0ILX9_9BRAS, R0IPG0_9BRAS
Mixed, incl. Gibberellin regulated protein, and Protein of unknown function DUF620: R0ET03_9BRAS, R0ET93_9BRAS, R0F239_9BRAS, R0F6H7_9BRAS, R0F8E1_9BRAS, R0FAG9_9BRAS, R0FBM0_9BRAS, R0FC37_9BRAS, R0FFY4_9BRAS, R0FM33_9BRAS, R0FN54_9BRAS, R0FPN3_9BRAS, R0FYC3_9BRAS, R0FZN5_9BRAS, R0G7V0_9BRAS, R0GAH1_9BRAS, R0GE49_9BRAS, R0GFN9_9BRAS, R0GG42_9BRAS, R0GL76_9BRAS, R0GLW6_9BRAS, R0GNC6_9BRAS, R0GNW6_9BRAS, R0GPR5_9BRAS, R0GQ85_9BRAS, R0GRT3_9BRAS, R0GTJ9_9BRAS, R0GUF6_9BRAS, R0GV31_9BRAS, R0H1Z7_9BRAS, R0H238_9BRAS, R0H7G5_9BRAS, R0HCY3_9BRAS, R0HDF4_9BRAS, R0HDM3_9BRAS, R0HGM6_9BRAS, R0HGT2_9BRAS, R0HJ16_9BRAS, R0HJD5_9BRAS, R0HK46_9BRAS, R0HR03_9BRAS, R0HVN3_9BRAS, R0HW06_9BRAS, R0I116_9BRAS, R0I2P6_9BRAS, R0I852_9BRAS, R0ICN1_9BRAS, R0ID37_9BRAS, R0IGG9_9BRAS, R0ILX9_9BRAS, R0IPG0_9BRAS
Mixed, incl. Gibberellin regulated protein, and Protein of unknown function DUF620: R0ET93_9BRAS, R0F239_9BRAS, R0F6H7_9BRAS, R0F8E1_9BRAS, R0FBM0_9BRAS, R0FC37_9BRAS, R0FFY4_9BRAS, R0FM33_9BRAS, R0FN54_9BRAS, R0FPN3_9BRAS, R0FYC3_9BRAS, R0G7V0_9BRAS, R0GAH1_9BRAS, R0GE49_9BRAS, R0GL76_9BRAS, R0GLW6_9BRAS, R0GNC6_9BRAS, R0GNW6_9BRAS, R0GPR5_9BRAS, R0GQ85_9BRAS, R0GRT3_9BRAS, R0GTJ9_9BRAS, R0GV31_9BRAS, R0H1Z7_9BRAS, R0H7G5_9BRAS, R0HCY3_9BRAS, R0HDF4_9BRAS, R0HDM3_9BRAS, R0HGT2_9BRAS, R0HJ16_9BRAS, R0HJD5_9BRAS, R0HK46_9BRAS, R0HR03_9BRAS, R0HVN3_9BRAS, R0HW06_9BRAS, R0I116_9BRAS, R0I2P6_9BRAS, R0I852_9BRAS, R0ICN1_9BRAS, R0ID37_9BRAS, R0IGG9_9BRAS, R0ILX9_9BRAS, R0IPG0_9BRAS
Mixed, incl. Gibberellin regulated protein, and Protein of unknown function DUF620: R0ET93_9BRAS, R0F239_9BRAS, R0F6H7_9BRAS, R0F8E1_9BRAS, R0FBM0_9BRAS, R0FC37_9BRAS, R0FM33_9BRAS, R0FN54_9BRAS, R0FPN3_9BRAS, R0FYC3_9BRAS, R0GAH1_9BRAS, R0GE49_9BRAS, R0GNC6_9BRAS, R0GNW6_9BRAS, R0GPR5_9BRAS, R0GQ85_9BRAS, R0GRT3_9BRAS, R0GTJ9_9BRAS, R0GV31_9BRAS, R0H1Z7_9BRAS, R0H7G5_9BRAS, R0HCY3_9BRAS, R0HDF4_9BRAS, R0HDM3_9BRAS, R0HGT2_9BRAS, R0HJ16_9BRAS, R0HJD5_9BRAS, R0HR03_9BRAS, R0HVN3_9BRAS, R0HW06_9BRAS, R0I116_9BRAS, R0ICN1_9BRAS, R0ID37_9BRAS, R0IGG9_9BRAS, R0ILX9_9BRAS, R0IPG0_9BRAS
Mixed, incl. Protein of unknown function DUF620, and Gibberellin regulated protein: R0F239_9BRAS, R0F6H7_9BRAS, R0FN54_9BRAS, R0GNC6_9BRAS, R0GQ85_9BRAS, R0GRT3_9BRAS, R0GTJ9_9BRAS, R0GV31_9BRAS, R0HCY3_9BRAS, R0HDF4_9BRAS, R0HDM3_9BRAS, R0HJD5_9BRAS, R0I116_9BRAS, R0ICN1_9BRAS, R0ILX9_9BRAS, R0IPG0_9BRAS
Mostly uncharacterized, incl. IGR protein motif, and Ribosomal protein L24: R0EZ64_9BRAS, R0EZN3_9BRAS, R0FB75_9BRAS, R0FBT4_9BRAS, R0FHA4_9BRAS, R0FRW9_9BRAS, R0FZF9_9BRAS, R0G8D0_9BRAS, R0GB24_9BRAS, R0GBM9_9BRAS, R0GHA9_9BRAS, R0GL65_9BRAS, R0GL91_9BRAS, R0GLW0_9BRAS, R0GQE2_9BRAS, R0GS00_9BRAS, R0GT85_9BRAS, R0GV08_9BRAS, R0HHW3_9BRAS, R0I0X8_9BRAS
Mixed, incl. Protein of unknown function DUF620, and Gibberellin regulated protein: R0F239_9BRAS, R0GQ85_9BRAS, R0GRT3_9BRAS, R0GTJ9_9BRAS, R0HCY3_9BRAS
Mostly uncharacterized, incl. IGR protein motif, and Ribosomal protein L24: R0EZ64_9BRAS, R0EZN3_9BRAS, R0FB75_9BRAS, R0FBT4_9BRAS, R0FHA4_9BRAS, R0FRW9_9BRAS, R0FZF9_9BRAS, R0GB24_9BRAS, R0GL65_9BRAS, R0GL91_9BRAS, R0GLW0_9BRAS, R0GQE2_9BRAS, R0GS00_9BRAS, R0GT85_9BRAS, R0I0X8_9BRAS
Mixed, incl. Protein of unknown function DUF620, and miRNA-mediated gene silencing: R0F6H7_9BRAS, R0FN54_9BRAS, R0GNC6_9BRAS, R0HDM3_9BRAS, R0HJD5_9BRAS, R0ICN1_9BRAS
Mixed, incl. Protein of unknown function DUF620, and Gibberellin regulated protein: R0ET93_9BRAS, R0F8E1_9BRAS, R0FBM0_9BRAS, R0FC37_9BRAS, R0FM33_9BRAS, R0FPN3_9BRAS, R0FYC3_9BRAS, R0GAH1_9BRAS, R0GNW6_9BRAS, R0GPR5_9BRAS, R0H1Z7_9BRAS, R0H7G5_9BRAS, R0HGT2_9BRAS, R0HR03_9BRAS, R0HW06_9BRAS, R0IGG9_9BRAS
Mixed, incl. RPM1-interacting protein 4/NOI4, and Protein of unknown function DUF620: R0FC37_9BRAS, R0FM33_9BRAS, R0FYC3_9BRAS, R0GAH1_9BRAS, R0GPR5_9BRAS, R0H1Z7_9BRAS, R0H7G5_9BRAS, R0HGT2_9BRAS, R0HR03_9BRAS, R0HW06_9BRAS
Mixed, incl. Ribosomal protein L24, and 30S ribosomal protein: R0EZ64_9BRAS, R0EZN3_9BRAS, R0FHA4_9BRAS, R0FRW9_9BRAS, R0FZF9_9BRAS, R0GB24_9BRAS, R0GLW0_9BRAS, R0GQE2_9BRAS, R0GS00_9BRAS, R0I0X8_9BRAS
Mixed, incl. RPM1-interacting protein 4/NOI4, and KIP1-like protein: R0FC37_9BRAS, R0FM33_9BRAS, R0H1Z7_9BRAS, R0H7G5_9BRAS, R0HW06_9BRAS
Mixed, incl. Protein of unknown function DUF1685, and Gibberellin regulated protein: R0FFY4_9BRAS, R0GL76_9BRAS, R0GLW6_9BRAS, R0HK46_9BRAS, R0I852_9BRAS
Mixed, incl. 30S ribosomal protein, and Ribosomal protein S21: R0FRW9_9BRAS, R0FZF9_9BRAS, R0GQE2_9BRAS, R0GS00_9BRAS, R0I0X8_9BRAS
Mixed, incl. Protein of unknown function (DUF677), and Purine permease, plant: R0F8V1_9BRAS, R0FF46_9BRAS, R0G2J5_9BRAS, R0HPF2_9BRAS, R0IJF5_9BRAS
Mixed, incl. Protein SHORT HYPOCOTYL IN WHITE LIGHT 1, and ENT domain: R0EX12_9BRAS, R0FUM3_9BRAS, R0FX94_9BRAS, R0H6C5_9BRAS, R0HSH7_9BRAS, R0HTT5_9BRAS, R0I526_9BRAS, R0IHE0_9BRAS
Mixed, incl. At4g28100-like, and Protein PIN-LIKES 2/6: R0ETW3_9BRAS, R0FH89_9BRAS, R0G5E9_9BRAS, R0GEF4_9BRAS, R0GRP7_9BRAS
Mixed, incl. mRNA base-pairing post-transcriptional repressor activity, and Surfeit locus protein 2: R0EZZ9_9BRAS, R0F8X3_9BRAS, R0F961_9BRAS, R0FAR5_9BRAS, R0FGB1_9BRAS, R0FIZ9_9BRAS, R0FQS6_9BRAS, R0GR22_9BRAS, R0GU76_9BRAS, R0H8K1_9BRAS, R0H9R1_9BRAS, R0HH17_9BRAS, R0HK80_9BRAS, R0HKR5_9BRAS, R0HNW6_9BRAS, R0HYH3_9BRAS, R0I0C9_9BRAS, R0I5B0_9BRAS, R0I8B7_9BRAS, R0I947_9BRAS, R0IE76_9BRAS, R0II37_9BRAS
Mixed, incl. mRNA base-pairing post-transcriptional repressor activity, and 11-S seed storage protein, plant: R0EZZ9_9BRAS, R0F8X3_9BRAS, R0F961_9BRAS, R0FAR5_9BRAS, R0FGB1_9BRAS, R0FIZ9_9BRAS, R0FQS6_9BRAS, R0GR22_9BRAS, R0GU76_9BRAS, R0H9R1_9BRAS, R0HH17_9BRAS, R0HK80_9BRAS, R0HKR5_9BRAS, R0HNW6_9BRAS, R0HYH3_9BRAS, R0I8B7_9BRAS, R0II37_9BRAS
Mixed, incl. 11-S seed storage protein, plant, and At4g08330-like: R0F8X3_9BRAS, R0FAR5_9BRAS, R0FGB1_9BRAS, R0GU76_9BRAS, R0H9R1_9BRAS, R0HK80_9BRAS, R0HKR5_9BRAS, R0HNW6_9BRAS, R0HYH3_9BRAS, R0II37_9BRAS
Mixed, incl. At4g08330-like, and Protein phosphatase inhibitor 2 (IPP-2): R0FAR5_9BRAS, R0GU76_9BRAS, R0H9R1_9BRAS, R0HNW6_9BRAS, R0II37_9BRAS
E3 ubiquitin-protein ligase RFI2, and mRNA base-pairing post-transcriptional repressor activity: R0EZZ9_9BRAS, R0F961_9BRAS, R0FIZ9_9BRAS, R0FQS6_9BRAS, R0GR22_9BRAS
DESIGUAL/Modifying wall lignin-1/2: R0F7K0_9BRAS, R0GYL6_9BRAS, R0H3Q4_9BRAS, R0IJE9_9BRAS, R0IN99_9BRAS
Nucleoside transport, and Adenosine catabolic process: R0FXA5_9BRAS, R0G026_9BRAS, R0G0R2_9BRAS, R0GQQ5_9BRAS, R0H5C6_9BRAS, R0HAS6_9BRAS, R0HCA3_9BRAS, R0I3I1_9BRAS, R0I6I6_9BRAS, R0IAM7_9BRAS, R0IJQ8_9BRAS, R0ILJ8_9BRAS, R0ILW6_9BRAS
Nucleoside transport: R0G0R2_9BRAS, R0GQQ5_9BRAS, R0I3I1_9BRAS, R0I6I6_9BRAS, R0IAM7_9BRAS, R0ILW6_9BRAS
Dirigent protein, and Nitrile metabolic process: 6J23.5, R0FA68_9BRAS, R0FUA4_9BRAS, R0GGP0_9BRAS, R0GL32_9BRAS, R0GZ09_9BRAS, R0HBM0_9BRAS, R0HHT1_9BRAS, R0HNL1_9BRAS, R0HTT6_9BRAS, R0HYW8_9BRAS, R0I975_9BRAS, R0IG45_9BRAS
Mixed, incl. Ether biosynthetic process, and PTM/DIR17-like, Tudor domain: 6J23.5, R0HHT1_9BRAS, R0HNL1_9BRAS, R0HTT6_9BRAS, R0HYW8_9BRAS, R0IG45_9BRAS
